A KEGG organism pathway
Organism: Metarhizium robertsii (Eukaryotes > Fungi > Ascomycetes > Sordariomycetes)
Genes are placed on KEGG's reference pathway by orthology. The organism may not use every step.

Reactions
- Globotriaosylceramide => Lactosylceramide. H2O + Globotriaosylceramide <=> D-Galactose + Lactosylceramide (R05961, EC 3.2.1.22). Catalysed by alpha-galactosidase: MAA_04869, MAA_05000, MAA_09630.
- Globoside => Globotriaosylceramide. H2O + Globoside <=> N-Acetyl-D-galactosamine + Globotriaosylceramide (R05963, EC 3.2.1.52). Catalysed by hexosaminidase: MAA_09550, MAA_10080.

Name of this pathway: Glycosphingolipid biosynthesis - globo and isoglobo series - Metarhizium robertsii
KEGG pathway maj00603
Class: Metabolism > Glycan biosynthesis and metabolism
